EMBL GEMs Thauera humireducens SgZ 1: Cysteine Metabolism
Organism: Thauera humireducens SgZ 1
11 reactions and 20 genes.
The model file names no subsystems; reactions are grouped by the subsystem or pathway that their identifiers have in BiGG, VMH, KEGG or MetaCyc, so a group may be only a fragment of its pathway.

1. Alanyl aminopeptidase (cys-gly) (AMPTASECG), EC 3.4.13.18
   Cys-Gly + H2O => L-Cysteine + Glycine  (cytosol)
   Genes: WP_004261556.1 or WP_048705478.1 or WP_048709772.1

2. Cysteine desulfurase (CYSDSF)
   L-Cysteine => L-Alanine + Sulfur  (cytosol)
   Genes: WP_048709772.1

3. Sulfate adenyltransferase (SADT2), EC 2.7.7.4
   ATP + GTP + H2O + Sulfate => Adenosine 5'-phosphosulfate + GDP + Phosphate + Diphosphate  (cytosol)
   Genes: WP_004258139.1 or (WP_048705227.1 and WP_062450104.1) or (WP_048710026.1 and WP_048710314.1) or (WP_048710314.1 and WP_048710317.1)

4. Adenylyl-sulfate kinase (ADSK), EC 2.7.1.25
   Adenosine 5'-phosphosulfate + ATP => ADP + H+ + 3'-Phosphoadenylyl sulfate  (cytosol)
   Genes: WP_048706136.1 or (WP_048710314.1 and WP_048710317.1)

5. Phosphoadenylyl-sulfate reductase (thioredoxin) (PAPSR), EC 1.8.4.8
   3'-Phosphoadenylyl sulfate + Reduced thioredoxin => 2 H+ + Adenosine 3',5'-bisphosphate + Sulfite + Oxidized thioredoxin  (cytosol)
   Genes: WP_004259385.1 or WP_004260287.1

6. 3',5'-bisphosphate nucleotidase (BPNT), EC 3.1.3.7
   H2O + Adenosine 3',5'-bisphosphate => AMP + Phosphate  (cytosol)
   Genes: WP_048705230.1

7. Phosphoadenylyl-sulfate reductase (glutaredoxin) (PAPSR2), EC 1.8.4.8
   Glutaredoxin (reduced) + 3'-Phosphoadenylyl sulfate => Glutaredoxin (oxidized) + 2 H+ + Adenosine 3',5'-bisphosphate + Sulfite  (cytosol)
   Genes: WP_004262761.1 or WP_038012019.1

8. Serine O-acetyltransferase (SERAT), EC 2.3.1.30
   Acetyl-CoA + L-Serine <=> O-Acetyl-L-serine + CoA  (cytosol)
   Genes: WP_004251036.1 or WP_004253244.1

9. Cysteine synthase (CYSS), EC 2.5.1.65
   O-Acetyl-L-serine + Hydrogen sulfide => Acetate + L-Cysteine + H+  (cytosol)
   Genes: WP_004259502.1 or WP_048707387.1

10. O-acetyl-L-serine sulfhydrylase (SLCYSS), EC 2.5.1.47
   O-Acetyl-L-serine + Thiosulfate => Acetate + S-Sulfo-L-cysteine  (cytosol)
   Genes: WP_048708752.1

11. S-sulfo-L-cysteine sulfite lyase (SCYSSL)
   2 Reduced glutathione + S-Sulfo-L-cysteine => L-Cysteine + Oxidized glutathione + H+ + Sulfite  (cytosol)